L-isoleucine biosynthesis I (from threonine)

Organism: Chromochloris zofingiensis
Source: CzofingiensisCyc enzyme list, placed on PMN pathways by enzyme name (computationally predicted pathway/genome database)

Identifier: ILEUSYN-PWY
Pathway class: L-isoleucine Biosynthesis
Part of: superpathway of branched chain amino acid biosynthesis; superpathway of L-isoleucine biosynthesis I; superpathway of isoleucine and valine biosynthesis
Linked pathways: L-threonine -> L-threonine biosynthesis
Evidence in the reference record: experimental

Summary (from the reference record of this pathway):
All three branched-chain amino acids, leucine, isoleucine and valine, are essential amino acids, which human and animals must obtain from their diet. The biosynthesis pathways in plants are largely inferred from microbial pathways. Valine and leucine are both derived from pyruvate. Their biosynthesis shares the same initial steps. On the other hand, isoleucine is derived from threonine. However, the isoleucine biosynthesis pathway is almost parallel to valine biosynthesis, except for its first step which involves a threonine deaminase. These two pathways share four common enzymes, each enzyme has dual substrate specificity. Many steps in the branched-chain amino acid biosynthesis pathways are commercially significant targets for herbicides. They include threonine deaminase, acetolactate synthase, and ketol-acid reductoisomerase. This pathway occurs in plastids.

Reaction steps:
1. L-threonine => (Z)-2-aminobutenoate + H2O (RXN-15122)
   enzyme: threonine deaminase, encoded by Cz04g11090
2. (Z)-2-aminobutenoate => 2-iminobutanoate (RXN-15121; spontaneous)
3. 2-iminobutanoate + H2O => 2-oxobutanoate + ammonium (EC 3.5.99.10; RXN-15123; spontaneous)
   follows step 1
4. H+ + pyruvate + 2-oxobutanoate => (S)-2-aceto-2-hydroxybutanoate + CO2 (EC 2.2.1.6; ACETOOHBUTSYN-RXN)
   no enzyme is linked to this step in the database
   follows step 1
5. H+ + (S)-2-aceto-2-hydroxybutanoate + NADPH => (R)-2,3-dihydroxy-3-methylpentanoate + NADP+ (EC 1.1.1.86; ACETOOHBUTREDUCTOISOM-RXN)
   no enzyme is linked to this step in the database
6. (R)-2,3-dihydroxy-3-methylpentanoate => (3S)-3-methyl-2-oxopentanoate + H2O (EC 4.2.1.9; DIHYDROXYMETVALDEHYDRAT-RXN)
   no enzyme is linked to this step in the database
7. L-glutamate + (3S)-3-methyl-2-oxopentanoate => L-isoleucine + 2-oxoglutarate (EC 2.6.1.42; BRANCHED-CHAINAMINOTRANSFERILEU-RXN)
   no enzyme is linked to this step in the database

Genes (1): Cz04g11090
